MapMan bin: Coenzyme metabolism > thiamine pyrophosphate biosynthesis > thiazole moiety > thiazole synthase (Thi1)
Species: Zea mays
Database: MapMan bin assignment (MapMan store resource 537)
Identifier: 7.2.2.1
Parent bin: Coenzyme metabolism > thiamine pyrophosphate biosynthesis > thiazole moiety

Genes assigned to this bin (2):
- LOC542715 (thiamine biosynthesis 2)
- LOC542714 (thiamine biosynthesis 1)
